One subsystem of EMBL GEMs Arthrobacter rhombi B Ar 00 02, a genome-scale metabolic model of Arthrobacter rhombi B Ar 00 02: 78 reactions and 47 genes.
The model file names no subsystems; reactions are grouped by the subsystem or pathway that their identifiers have in BiGG, VMH, KEGG or MetaCyc, so a group may be only a fragment of its pathway.

1. Adenosine deaminase, EC 3.5.4.4
   Adenosine + H+ + H2O -> Inosine + Ammonium  (cytosol)
   Genes: WP_086999465.1

2. Purine-nucleoside phosphorylase (Inosine), EC 2.4.2.15
   Inosine + Phosphate <-> Hypoxanthine + Alpha-D-Ribose 1-phosphate  (cytosol)
   Genes: WP_086994445.1 or WP_087000657.1

3. Hypoxanthine dehydrogenase, EC 1.17.1.4
   H2O + Hypoxanthine + Nicotinamide adenine dinucleotide -> H+ + Nicotinamide adenine dinucleotide - reduced + Xanthine  (cytosol)
   Genes: WP_086998970.1 and WP_086998993.1

4. Purine-nucleoside phosphorylase (Xanthosine), EC 2.4.2.1
   Phosphate + Xanthosine <-> Alpha-D-Ribose 1-phosphate + Xanthine  (cytosol)
   Genes: WP_086994445.1 or WP_087000657.1

5. Purine-nucleoside phosphorylase (Adenosine), EC 2.4.2.1
   Adenosine + Phosphate <-> Adenine + Alpha-D-Ribose 1-phosphate  (cytosol)
   Genes: WP_086994445.1 or WP_087000657.1

6. Adenine deaminase, EC 3.5.4.2
   Adenine + H+ + H2O -> Hypoxanthine + Ammonium  (cytosol)
   Genes: WP_086996489.1

7. Hypoxanthine phosphoribosyltransferase (Hypoxanthine), EC 2.4.2.8
   Hypoxanthine + 5-Phospho-alpha-D-ribose 1-diphosphate -> IMP + Diphosphate  (cytosol)
   Genes: WP_086993959.1

8. Purine-nucleoside phosphorylase (Deoxyinosine), EC 2.4.2.4
   Deoxyinosine + Phosphate <-> 2-Deoxy-D-ribose 1-phosphate + Hypoxanthine  (cytosol)
   Genes: WP_086994445.1 or WP_087000657.1

9. Deoxyuridine phosphorylase, EC 2.4.2.4
   Deoxyuridine + Phosphate <-> 2-Deoxy-D-ribose 1-phosphate + Uracil  (cytosol)
   Genes: WP_086994445.1

10. Purine-nucleoside phosphorylase (Deoxyadenosine), EC 2.4.2.1
   Deoxyadenosine + Phosphate <-> 2-Deoxy-D-ribose 1-phosphate + Adenine  (cytosol)
   Genes: WP_086994445.1 or WP_087000657.1

11. Purine-nucleoside phosphorylase (Deoxyguanosine), EC 2.4.2.4
   Deoxyguanosine + Phosphate <-> 2-Deoxy-D-ribose 1-phosphate + Guanine  (cytosol)
   Genes: WP_086994445.1 or WP_087000657.1

12. Thymidine phosphorylase, EC 2.4.2.4
   Phosphate + Thymidine <-> 2-Deoxy-D-ribose 1-phosphate + Thymine  (cytosol)
   Genes: WP_086999460.1

13. Guanine deaminase, EC 3.5.4.3
   Guanine + H+ + H2O -> Ammonium + Xanthine  (cytosol)
   Genes: WP_086998973.1 or WP_086999225.1

14. Xanthine dehydrogenase, EC 1.17.1.4
   H2O + Nicotinamide adenine dinucleotide + Xanthine -> H+ + Nicotinamide adenine dinucleotide - reduced + Urate  (cytosol)
   Genes: WP_086998970.1 and WP_086998993.1

15. Guanine phosphoribosyltransferase, EC 2.4.2.8
   Guanine + 5-Phospho-alpha-D-ribose 1-diphosphate -> GMP + Diphosphate  (cytosol)
   Genes: WP_086997255.1

16. Guanylate kinase (GMP:ATP), EC 2.7.4.8
   ATP + GMP <-> ADP + GDP  (cytosol)
   Genes: WP_086998226.1 or WP_087000713.1

17. Purine-nucleoside phosphorylase (Guanosine), EC 2.4.2.15
   Guanosine + Phosphate <-> Guanine + Alpha-D-Ribose 1-phosphate  (cytosol)
   Genes: WP_086994445.1 or WP_087000657.1

18. Adenine phosphoribosyltransferase, EC 2.4.2.8
   Adenine + 5-Phospho-alpha-D-ribose 1-diphosphate -> AMP + Diphosphate  (cytosol)
   Genes: WP_086997255.1

19. Uracil phosphoribosyltransferase, EC 2.4.2.9
   5-Phospho-alpha-D-ribose 1-diphosphate + Uracil -> Diphosphate + UMP  (cytosol)
   Genes: WP_086993742.1 or WP_087000700.1

20. UMP kinase, EC 2.7.4.4
   ATP + UMP <-> ADP + UDP  (cytosol)
   Genes: WP_086993932.1 or WP_086994564.1 or WP_086994877.1

21. Adenylate kinase, EC 2.7.4.3
   AMP + ATP <-> 2 ADP  (cytosol)
   Genes: WP_087000334.1

22. Adentylate kinase (GTP), EC 2.7.4.4
   AMP + GTP <-> ADP + GDP  (cytosol)
   Genes: WP_087000334.1

23. Adenylate cyclase, EC 4.6.1.1
   ATP -> CAMP + Diphosphate  (cytosol)
   Genes: WP_086994558.1 or WP_087000662.1

24. 3',5'-cyclic-nucleotide phosphodiesterase, EC 3.1.4.53
   CAMP + H2O -> AMP + H+  (cytosol)
   Genes: WP_087000089.1

25. Adenosine kinase, EC 2.7.1.74
   Adenosine + ATP -> ADP + AMP + H+  (cytosol)
   Genes: WP_087000334.1

26. Ap4A synthetase, EC 2.7.7
   2 ATP + H+ -> P1,P4-Bis(5'-adenosyl) tetraphosphate + Diphosphate  (cytosol)
   Genes: WP_086997639.1

27. Ap4A hydrolase, EC 3.6.1.41
   P1,P4-Bis(5'-adenosyl) tetraphosphate + H2O -> 2 ADP + 2 H+  (cytosol)

28. ATP amine hydrolysis (spontaneous), EC 3.5.4.18
   ATP + H+ + H2O -> ITP + Ammonium  (cytosol)
   Genes: none (spontaneous)

29. Adentylate kinase (ITP)
   AMP + ITP <-> ADP + IDP  (cytosol)
   Genes: WP_087000334.1

30. Nucleoside-triphosphatase (ITP), EC 3.6.1.5
   H2O + ITP -> H+ + IDP + Phosphate  (cytosol)
   Genes: WP_086998791.1

31. Nucleoside triphosphate pyrophosphorylase (itp), EC 3.6.1.8
   H2O + ITP -> H+ + IMP + Diphosphate  (cytosol)
   Genes: WP_086999467.1

32. Cytosine deaminase, EC 3.5.4.1
   Cytosine + H+ + H2O -> Ammonium + Uracil  (cytosol)
   Genes: WP_086993881.1 or WP_086995585.1

33. Cytidine deaminase, EC 3.5.4.5
   Cytidine + H+ + H2O -> Ammonium + Uridine  (cytosol)
   Genes: WP_086999458.1

34. Cytidylate kinase (CMP), EC 2.7.4.25
   ATP + CMP <-> ADP + CDP  (cytosol)
   Genes: WP_086993932.1 or WP_086994564.1

35. Nucleoside-diphosphate kinase (ATP:CDP), EC 2.7.4.6
   ATP + CDP <-> ADP + CTP  (cytosol)
   Genes: WP_086996949.1

36. Nucleoside-triphosphatase (CTP), EC 3.6.1.5
   CTP + H2O -> CDP + H+ + Phosphate  (cytosol)
   Genes: WP_086998791.1

37. Ribonucleoside-diphosphate reductase (CDP), EC 1.17.4.1
   CDP + Reduced thioredoxin -> DCDP + H2O + Oxidized thioredoxin  (cytosol)
   Genes: WP_086994891.1 or WP_086996513.1 or (WP_086994391.1 and WP_086994394.1) or (WP_086996898.1 and WP_086996900.1)

38. Cytidylate kinase (dCMP), EC 2.7.4.25
   ATP + DCMP <-> ADP + DCDP  (cytosol)
   Genes: WP_086994564.1

39. Nucleoside-diphosphate kinase (ATP:dCDP), EC 2.7.4.6
   ATP + DCDP <-> ADP + DCTP  (cytosol)
   Genes: WP_086996949.1

40. DCTP deaminase, EC 3.5.4.13
   DCTP + H+ + H2O -> DUTP + Ammonium  (cytosol)
   Genes: WP_087001307.1

41. DUTP diphosphatase, EC 3.6.1.23
   DUTP + H2O -> DUMP + H+ + Diphosphate  (cytosol)
   Genes: WP_086999467.1 or WP_086999886.1

42. Thymidylate synthase, EC 2.1.1.45
   DUMP + 5,10-Methylenetetrahydrofolate -> 7,8-Dihydrofolate + DTMP  (cytosol)
   Genes: WP_086999002.1

43. DTMP kinase, EC 2.7.4.9
   ATP + DTMP <-> ADP + DTDP  (cytosol)
   Genes: WP_086995037.1

44. Nucleoside-diphosphate kinase (ATP:dTDP), EC 2.7.4.6
   ATP + DTDP <-> ADP + DTTP  (cytosol)
   Genes: WP_086996949.1

45. Nucleoside triphosphate pyrophosphorylase (dttp), EC 3.6.1.19
   DTTP + H2O -> DTMP + H+ + Diphosphate  (cytosol)
   Genes: WP_086999467.1

46. Nucleoside-diphosphate kinase (ATP:dUDP), EC 2.7.4.6
   ATP + DUDP <-> ADP + DUTP  (cytosol)
   Genes: WP_086996949.1

47. Nucleoside triphosphate pyrophosphorylase (dctp), EC 3.6.1.65
   DCTP + H2O -> DCMP + H+ + Diphosphate  (cytosol)
   Genes: WP_086997302.1 or WP_086999467.1

48. Nucleoside triphosphate pyrophosphorylase (ctp), EC 3.6.1.8
   CTP + H2O -> CMP + H+ + Diphosphate  (cytosol)
   Genes: WP_086997302.1 or WP_086999467.1

49. Deoxyuridine kinase (ATP:Deoxyuridine), EC 2.7.1.21
   ATP + Deoxyuridine -> ADP + DUMP + H+  (cytosol)
   Genes: WP_087000131.1

50. GTP diphosphohydrolase, EC 3.6.1.5
   GTP + 2 H2O -> GMP + 2 H+ + 2 Phosphate  (cytosol)
   Genes: WP_086996802.1

51. GTP amine hydrolysis (spontaneous)
   GTP + H+ + H2O -> Ammonium + XTP  (cytosol)
   Genes: none (spontaneous)

52. Nucleoside triphosphate pyrophosphorylase (xtp), EC 3.6.1.66
   H2O + XTP -> H+ + Diphosphate + Xanthosine 5'-phosphate  (cytosol)
   Genes: WP_086998410.1

53. Guanylate cyclase, EC 4.6.1.2
   GTP -> 3',5'-Cyclic GMP + Diphosphate  (cytosol)
   Genes: WP_086994558.1

54. 3',5'-cyclic-nucleotide phosphodiesterase, EC 3.1.4.35
   3',5'-Cyclic GMP + H2O -> GMP + H+  (cytosol)
   Genes: WP_087000089.1

55. Nucleoside-diphosphate kinase (ATP:GDP), EC 2.7.4.6
   ATP + GDP <-> ADP + GTP  (cytosol)
   Genes: WP_086996949.1

56. Nucleoside-diphosphate kinase (ATP:UDP), EC 2.7.4.6
   ATP + UDP <-> ADP + UTP  (cytosol)
   Genes: WP_086996949.1

57. Nucleoside triphosphate pyrophosphorylase (utp), EC 3.6.1.8
   H2O + UTP -> H+ + Diphosphate + UMP  (cytosol)
   Genes: WP_086999467.1

58. Nicotinate-nucleotide adenylyltransferase, EC 2.7.7.18
   ATP + H+ + Nicotinate D-ribonucleotide <-> Deamino-NAD+ + Diphosphate  (cytosol)
   Genes: WP_086996919.1

59. 5'-nucleotidase (UMP), EC 3.1.3.5
   H2O + UMP -> Phosphate + Uridine  (periplasm)
   Genes: WP_086996762.1

60. Nucleoside-triphosphatase (GTP), EC 3.6.5.6
   GTP + H2O -> GDP + H+ + Phosphate  (cytosol)
   Genes: WP_086998791.1

61. Nucleoside triphosphate pyrophosphorylase (gtp), EC 3.6.1.8
   GTP + H2O -> GMP + H+ + Diphosphate  (cytosol)
   Genes: WP_086999467.1

62. Nucleoside triphosphate pyrophosphorylase (atp), EC 3.6.1.8
   ATP + H2O -> AMP + H+ + Diphosphate  (cytosol)
   Genes: WP_086999467.1

63. Nucleoside triphosphate tripolyhydrolase
   GTP + H2O -> Guanosine + Inorganic triphosphate  (cytosol)
   Genes: WP_086994728.1

64. Ribonucleoside-diphosphate reductase (ADP), EC 1.17.4.1
   ADP + Reduced thioredoxin -> DADP + H2O + Oxidized thioredoxin  (cytosol)
   Genes: WP_086994891.1 or WP_086996513.1

65. Deoxyadenylate kinase, EC 2.7.4.3
   ATP + DAMP <-> ADP + DADP  (cytosol)
   Genes: WP_086994903.1 or WP_087000334.1

66. Nucleoside-diphosphate kinase (ATP:dADP), EC 2.7.4.6
   ATP + DADP <-> ADP + DATP  (cytosol)
   Genes: WP_086996949.1

67. DATP amine hydrolysis (spontaneous)
   DATP + H+ + H2O -> DITP + Ammonium  (cytosol)
   Genes: none (spontaneous)

68. Nucleoside triphosphate pyrophosphorylase (ditp), EC 3.6.1.66
   DITP + H2O -> DIMP + H+ + Diphosphate  (cytosol)
   Genes: WP_086998410.1 or WP_086999467.1

69. 5'-nucleotidase (dIMP)
   DIMP + H2O -> Deoxyinosine + Phosphate  (cytosol)

70. Nucleoside triphosphate pyrophosphorylase (datp), EC 3.6.1.19
   DATP + H2O -> DAMP + H+ + Diphosphate  (cytosol)
   Genes: WP_086999467.1

71. Ribonucleoside-diphosphate reductase (GDP), EC 1.17.4.1
   GDP + Reduced thioredoxin -> DGDP + H2O + Oxidized thioredoxin  (cytosol)
   Genes: WP_086994891.1 or WP_086996513.1 or (WP_086996898.1 and WP_086996900.1)

72. Deoxyguanylate kinase (dGMP:ATP), EC 2.7.4.8
   ATP + DGMP <-> ADP + DGDP  (cytosol)
   Genes: WP_086998226.1 or WP_087000713.1

73. Nucleoside-diphosphate kinase (ATP:dGDP), EC 2.7.4.6
   ATP + DGDP <-> ADP + DGTP  (cytosol)
   Genes: WP_086996949.1

74. Nucleoside triphosphate pyrophosphorylase (dgtp), EC 3.6.1.19
   DGTP + H2O -> DGMP + H+ + Diphosphate  (cytosol)
   Genes: WP_086999467.1

75. Nucleoside triphosphate tripolyhydrolase, EC 3.1.5.1
   DGTP + H2O -> Deoxyguanosine + Inorganic triphosphate  (cytosol)
   Genes: WP_086994728.1

76. Ribonucleoside-diphosphate reductase (UDP), EC 1.17.4.1
   Reduced thioredoxin + UDP -> DUDP + H2O + Oxidized thioredoxin  (cytosol)
   Genes: WP_086994891.1 or WP_086996513.1

77. Ribonucleoside-triphosphate reductase (ATP) (flavodoxin)
   ATP + Flavodoxin (reduced) - obsolete -> DATP + H2O + Flavodoxin (oxidized) - obsolete  (cytosol)

78. Thymidine kinase (ATP:thymidine), EC 2.7.1.21
   ATP + Thymidine -> ADP + DTMP + H+  (cytosol)
   Genes: WP_087000131.1

Genes: WP_086999465.1, WP_086996489.1, WP_087000334.1, WP_086994558.1, WP_087000662.1, WP_086997255.1, WP_086997639.1, WP_086993881.1, WP_086995585.1, WP_086999458.1, WP_086993932.1, WP_086994564.1, WP_086994903.1, WP_087001307.1, WP_086998226.1, WP_087000713.1, WP_086995037.1, WP_087000131.1, WP_086994445.1, WP_086999467.1, WP_086999886.1, WP_086996802.1, WP_086998973.1, WP_086999225.1, WP_086998970.1, WP_086998993.1, WP_086993959.1, WP_086996949.1, WP_086996919.1, WP_086996762.1, WP_086998791.1, WP_086998410.1, WP_086997302.1, WP_086994728.1, WP_087000089.1, WP_087000657.1, WP_086994891.1, WP_086996513.1, WP_086996898.1, WP_086996900.1, WP_086994391.1, WP_086994394.1, WP_086999460.1, WP_086999002.1, WP_086994877.1, WP_086993742.1, WP_087000700.1

Subsystem: Nucleotide Salvage Pathway